Purine salvage in Apibacter raozihei HY041

Genome GCF_004014855.1 (Bacteroidota); 3 of 5 orthologous groups present.

- DeoD, Purine-nucleoside phosphorylase (COG0813; EC 2.4.2.1): EOV51_RS08030 (WP_128151645.1, 237 aa)
- Apt, Adenine/guanine phosphoribosyltransferases (COG0503; EC 2.4.2.7): EOV51_RS00430 (WP_128148728.1, 176 aa)
- HptA, Hypoxanthine-guanine phosphoribosyltransferase (COG0634; EC 2.4.2.8): EOV51_RS11270 (WP_128152627.1, 179 aa)
Not found in this genome: XapA (COG0005), Hpt1 (COG2236)
